Folate Metabolism in Dissulfuribacter thermophilus S69
Subsystem of EMBL GEMs Dissulfuribacter thermophilus S69, a genome-scale metabolic model of Dissulfuribacter thermophilus S69. It holds 7 reactions and 6 genes.
The model file names no subsystems; reactions are grouped by the subsystem or pathway that their identifiers have in BiGG, VMH, KEGG or MetaCyc, so a group may be only a fragment of its pathway.

- ATP + Formate + 5,6,7,8-Tetrahydrofolate -> 10-Formyltetrahydrofolate + ADP + Phosphate in the cytosol. Formate-tetrahydrofolate ligase (EC 6.3.4.3), encoded by WP_067616761.1.
- H2O + 5,10-Methenyltetrahydrofolate <-> 10-Formyltetrahydrofolate + H+ in the cytosol. Methenyltetrahydrofolate cyclohydrolase (EC 3.5.4.9), encoded by WP_067616757.1 or WP_067616761.1.
- Glycolaldehyde + H2O + NAD+ -> Glycolate + 2 H+ + NADH in the cytosol. Glycolaldehyde dehydrogenase (EC 1.2.1.21), no gene assigned.
- ATP + 2 Amino 4 hydroxy 6 hydroxymethyl 7 8 dihydropteridine -> AMP + H+ + 2 Amino 4 hydroxy 6 hydroxymethyl 7 8 dihydropteridine diphosphate in the cytosol. 2-amino-4-hydroxy-6-hydroxymethyldihydropteridine diphosphokinase, encoded by WP_067615262.1.
- 4-Aminobenzoate + 2 Amino 4 hydroxy 6 hydroxymethyl 7 8 dihydropteridine diphosphate -> Dihydropteroate + Diphosphate in the cytosol. Dihydropteroate synthase (EC 2.5.1.15), encoded by WP_067619424.1.
- 5,10-Methylenetetrahydrofolate + NADP+ <-> 5,10-Methenyltetrahydrofolate + NADPH in the cytosol. Methylenetetrahydrofolate dehydrogenase (NADP) (EC 1.5.1.5), encoded by WP_067616757.1 or WP_067616761.1.
- 2 H+ + 5,10-Methylenetetrahydrofolate + NADPH -> 5-Methyltetrahydrofolate + NADP+ in the cytosol. 5 10 methylenetetrahydrofolatereductase  NADPH (EC 1.5.1.20), encoded by WP_067616739.1 or WP_083186507.1.